Malonyl-CoA biosynthesis in Arsukibacterium ikkense

Class: Lipid metabolism. Proteins placed by automatic annotation (unreviewed entries).

Sub-pathway: malonyl-CoA from acetyl-CoA
Step 1 of 1: biotin carboxylase (EC 6.3.4.14). Genes: WG68_10760 (A0A0M2V4D8)
  N(6)-biotinyl-L-lysyl-[protein] + hydrogencarbonate + ATP = N(6)-carboxybiotinyl-L-lysyl-[protein] + ADP + phosphate + H(+) [RHEA:13501]
Step 1 of 1: acetyl-CoA carboxytransferase (EC 2.1.3.15). Genes: accD (WG68_01955, A0A0M2VCU4), accA (WG68_01745, A0A0M2VE25)
  N(6)-carboxybiotinyl-L-lysyl-[protein] + acetyl-CoA = N(6)-biotinyl-L-lysyl-[protein] + malonyl-CoA [RHEA:54728]
